menaquinol-8 biosynthesis

Organism: Rhodobacter sphaeroides 2.4.1
Source: GCF_000012905Cyc 28.1 (computationally predicted pathway/genome database)

Reactions in order:
1. S-adenosyl-L-methionine + demethylmenaquinol-8 => menaquinol-8 + H+ + S-adenosyl-L-homocysteine (EC 2.1.1.163; ADOMET-DMK-METHYLTRANSFER-RXN)
   enzyme: Demethylmenaquinone methyltransferase, encoded by RSP_3170, RSP_3398, RSP_3441

Genes (3): RSP_3170, RSP_3398, RSP_3441

Identifier: MENAQUINONESYN-PWY
Synonyms: vitamin K2 biosynthesis I; menaquinone-8 biosynthesis
Pathway class: Menaquinol Biosynthesis
Evidence: computational
